Organism: Homo sapiens
Evidence: text mining, prediction, high-throughput screens or automatic expansion of pathway diagrams; not curated as such by hand

Text-mined or predicted regulation:
- CDK2 (Cyclin-dependent kinase 2) acts on [this gene product] [NetworKIN; PMID 17570479]
- GSK3B (Glycogen synthase kinase-3 beta) acts on [this gene product] [NetworKIN; PMID 17570479]
- MAPK8 (Mitogen-activated protein kinase 8) acts on [this gene product] [NetworKIN; PMID 17570479]
- MAPK9 (Mitogen-activated protein kinase 9) acts on [this gene product] [NetworKIN; PMID 17570479]
- [this gene product] ([this gene product]) induces transcription of [this gene product] [ExTRI; PMID 10066764, 10762365, 23407945]
- AHR (Aryl hydrocarbon receptor) induces transcription of [this gene product] [ExTRI; PMID 23208493]
- FOSB+JUN complex induces transcription of [this gene product] [ExTRI; PMID 18775869]
- FOSB+JUNB complex induces transcription of [this gene product] [ExTRI; PMID 18775869]
- FOSB+JUND complex induces transcription of [this gene product] [ExTRI; PMID 18775869]
- FOSL1+JUN complex induces transcription of [this gene product] [ExTRI; PMID 18775869]
- FOSL1+JUNB complex induces transcription of [this gene product] [ExTRI; PMID 18775869]
- FOSL1+JUND complex induces transcription of [this gene product] [ExTRI; PMID 18775869]
- FOSL2+JUN complex induces transcription of [this gene product] [ExTRI; PMID 18775869]
- FOSL2+JUNB complex induces transcription of [this gene product] [ExTRI; PMID 18775869]
- FOSL2+JUND complex induces transcription of [this gene product] [ExTRI; PMID 18775869]
- FOS+JUN complex induces transcription of [this gene product] [ExTRI; PMID 18775869]
- FOS+JUNB complex induces transcription of [this gene product] [ExTRI; PMID 18775869]
- FOS+JUND complex induces transcription of [this gene product] [ExTRI; PMID 18775869]
- JUN complex induces transcription of [this gene product] [ExTRI; PMID 18775869]
- JUNB complex induces transcription of [this gene product] [ExTRI; PMID 18775869]
- JUNB+JUND complex induces transcription of [this gene product] [ExTRI; PMID 18775869]
- JUND complex induces transcription of [this gene product] [ExTRI; PMID 18775869]
- JUN+JUNB complex induces transcription of [this gene product] [ExTRI; PMID 18775869]
- JUN+JUND complex induces transcription of [this gene product] [ExTRI; PMID 18775869]
- MTF1 (Metal regulatory transcription factor 1) induces transcription of [this gene product] [ExTRI; PMID 11444530]
- NFATC1 (Nuclear factor of activated T-cells, cytoplasmic 1) induces transcription of [this gene product] [ExTRI; PMID 23407945]
- NFATC4 (Nuclear factor of activated T-cells, cytoplasmic 4) induces transcription of [this gene product] [ExTRI; PMID 23407945]
- SP1 (Transcription factor Sp1) induces transcription of [this gene product] [ExTRI, ReMap, DoRothEA confidence D; PMID 18775869]
- SP3 (Transcription factor Sp3) induces transcription of [this gene product] [ExTRI; PMID 15816857]
- Transcription factors without a cited paper, each regulates transcription of [this gene product]: ADNP, ATF1, ATF3, ATF7, BACH1, BACH2, BHLHE40, CEBPD, CREB1, CREM, CTCFL, E2F6, E2F7, ELF1, ERG, ETV1, ETV4, FLI1, FOXK2, FOXP2, GFI1B, HMGN3, HNF4G, HSF1, KDM5B, KLF1, KLF5, MAX, MAZ, MBD1, MXI1, MYC, MYCN, MYNN, NEUROD1, NFE2, NFE2L2, NFKB1, NR2F1, NR2F2, NR2F6, NR3C1, NR4A1, NRF1, PAX5, PBX2, POU5F1, RARA, RELA, REST, SIX5, SMAD1, SMAD5, SNAI2, SNAPC4, SREBF2, STAT3, TBP, TCF12, TFDP1, THAP1, TP63, TWIST1, USF1, YY1, ZBTB33, ZEB1, ZHX1, ZHX2, ZKSCAN1, ZNF143, ZNF175, ZNF24, ZNF384, ZNF639, ZNF740, ZNF92 [ReMap, DoRothEA confidence D]; BCL11A [HOCOMOCO, ReMap, DoRothEA confidence C]; CEBPA, CTCF, ESR1, FOS, FOXA1, HNF4A, SPI1, STAT1 [PAZAR, DoRothEA confidence D]; CUX1, KLF13, KLF9, RXRA [ARACNe-GTEx, ReMap, DoRothEA confidence C]; E2F1, E2F4, EGR1, ETS1, ZNF263 [PAZAR, ReMap, DoRothEA confidence B]; IRF2 [JASPAR, ReMap, DoRothEA confidence C]; MITF [ARACNe-GTEx, PAZAR, DoRothEA confidence D]; POU2F1 [RegNetwork, TRED, DoRothEA confidence D]; SUZ12 [ENCODE-proximal]; TFAP2C [JASPAR, PAZAR, ReMap, DoRothEA confidence B]; ZBTB7A [ARACNe-GTEx, ENCODE-proximal, ReMap, DoRothEA confidence C]
- Phosphorylation at Ser194 by MAPK9 [KEA; PMID 17570479]
- Phosphorylation at Ser333 by CDK2 [KEA; PMID 17570479]; GSK3B [KEA; PMID 17570479]; MAPK9 [KEA; PMID 17570479]
- Phosphorylation at Ser339 by CDK2 [KEA; PMID 17570479]; GSK3B [KEA; PMID 17570479]; MAPK8 [KEA; PMID 17570479]

Target: NFIC
Identifier: P08651
Protein name: Nuclear factor 1 C-type